A KEGG organism pathway
Organism: Paraburkholderia dioscoreae (Prokaryotes > Bacteria > Betaproteobacteria > Paraburkholderia)
Derived from the reference map by orthology, which does not show that the pathway is active here.

## Reaction sequence 1
1) Sedoheptulose 7-phosphate <=> D-glycero-beta-D-manno-Heptose 7-phosphate (R05645, EC 5.3.1.28). Catalysed by D-sedoheptulose 7-phosphate isomerase: yraO (PDMSB3_0210).
2) D-glycero-beta-D-manno-Heptose 7-phosphate => D-glycero-beta-D-manno-Heptose 1,7-bisphosphate. ATP + D-glycero-beta-D-manno-Heptose 7-phosphate <=> ADP + D-glycero-beta-D-manno-Heptose 1,7-bisphosphate (R05646, EC 2.7.1.167). Catalysed by D-glycero-beta-D-manno-heptose-7-phosphate kinase: rfaE (PDMSB3_3301).
3) D-glycero-beta-D-manno-Heptose 1,7-bisphosphate => D-glycero-beta-D-manno-Heptose 1-phosphate. D-glycero-beta-D-manno-Heptose 1,7-bisphosphate + H2O <=> D-glycero-beta-D-manno-Heptose 1-phosphate + Orthophosphate (R05647, EC 3.1.3.82). Catalysed by D-glycero-D-manno-heptose 1,7-bisphosphate phosphatase: PDMSB3_0524.
4) D-glycero-beta-D-manno-Heptose 1-phosphate => ADP-D-glycero-beta-D-manno-heptose. ATP + D-glycero-beta-D-manno-Heptose 1-phosphate <=> Diphosphate + ADP-D-glycero-beta-D-manno-heptose (R05644, EC 2.7.7.70). Catalysed by D-glycero-beta-D-manno-heptose 1-phosphate adenylyltransferase: PDMSB3_0309.
5) ADP-D-glycero-beta-D-manno-heptose <=> ADP-L-glycero-beta-D-manno-heptose (R05176, EC 5.1.3.20). Catalysed by ADP-L-glycero-D-manno-heptose 6-epimerase: waaD (PDMSB3_3300).

## Reaction sequence 2
1) D-Ribulose 5-phosphate <=> D-Arabinose 5-phosphate. D-Arabinose 5-phosphate <=> D-Ribulose 5-phosphate (R01530, EC 5.3.1.13). Catalysed by arabinose-5-phosphate isomerase: kdsD (PDMSB3_0427).
2) D-Arabinose 5-phosphate => 3-Deoxy-D-manno-octulosonate 8-phosphate. 3-Deoxy-D-manno-octulosonate 8-phosphate + Orthophosphate <=> Phosphoenolpyruvate + D-Arabinose 5-phosphate + H2O (R03254, EC 2.5.1.55). Catalysed by 2-dehydro-3-deoxyphosphooctonate aldolase (KDO 8-P synthase): kdsA (PDMSB3_2846).
3) 3-Deoxy-D-manno-octulosonate 8-phosphate => 3-Deoxy-D-manno-octulosonate. 3-Deoxy-D-manno-octulosonate 8-phosphate + H2O <=> 3-Deoxy-D-manno-octulosonate + Orthophosphate (R03350, EC 3.1.3.45). Catalysed by 3-deoxy-D-manno-octulosonate 8-phosphate phosphatase (KDO 8-P phosphatase): kdsC (PDMSB3_0426).
4) 3-Deoxy-D-manno-octulosonate => CMP-3-deoxy-D-manno-octulosonate. CTP + 3-Deoxy-D-manno-octulosonate <=> Diphosphate + CMP-3-deoxy-D-manno-octulosonate (R03351, EC 2.7.7.38). Catalysed by 3-deoxy-manno-octulosonate cytidylyltransferase (CMP-KDO synthetase): kdsB (PDMSB3_3602).

## Reaction sequence 3
1) D-Glucose 1-phosphate => dTDP-glucose. dTTP + D-Glucose 1-phosphate <=> Diphosphate + dTDP-glucose (R02328, EC 2.7.7.24). Catalysed by glucose-1-phosphate thymidylyltransferase: rmlA (PDMSB3_0754), rmlA (PDMSB3_0786).
2) dTDP-glucose => dTDP-4-oxo-6-deoxy-D-glucose. dTDP-glucose <=> dTDP-4-oxo-6-deoxy-D-glucose + H2O (R06513, EC 4.2.1.46). Catalysed by dTDP-glucose 4,6-dehydratase: rmlB (PDMSB3_0753), rmlB (PDMSB3_0785).
3) dTDP-4-oxo-6-deoxy-D-glucose <=> dTDP-4-dehydro-beta-L-rhamnose (R06514, EC 5.1.3.13). Catalysed by dTDP-4-dehydrorhamnose 3,5-epimerase: rmlC (PDMSB3_0755), rmlC (PDMSB3_1345.1), rmlC (PDMSB3_1498).
4) dTDP-4-dehydro-beta-L-rhamnose => dTDP-L-rhamnose. dTDP-L-rhamnose + NADP+ <=> dTDP-4-dehydro-beta-L-rhamnose + NADPH + H+ (R02777, EC 1.1.1.133). Catalysed by dTDP-4-dehydrorhamnose reductase: rmlD (PDMSB3_0756), PDMSB3_1378.

## Reaction sequence 4
1) GDP-mannose => GDP-4-dehydro-6-deoxy-D-mannose. GDP-mannose <=> GDP-4-dehydro-6-deoxy-D-mannose + H2O (R00888, EC 4.2.1.47). Catalysed by GDPmannose 4,6-dehydratase: gmd (PDMSB3_0695), gmd (PDMSB3_1358.1), gmd (PDMSB3_2093).
2) GDP-4-dehydro-6-deoxy-D-mannose => GDP-6-deoxy-D-talose. GDP-6-deoxy-D-talose + NAD+ <=> GDP-4-dehydro-6-deoxy-D-mannose + NADH + H+ (R03396, EC 1.1.1.135). Catalysed by GDP-6-deoxy-D-talose 4-dehydrogenase: PDMSB3_0752. Alternatively: GDP-6-deoxy-D-talose + NADP+ <=> GDP-4-dehydro-6-deoxy-D-mannose + NADPH + H+ (R03398, EC 1.1.1.135). Catalysed by GDP-6-deoxy-D-talose 4-dehydrogenase: PDMSB3_0752.

## Reaction sequence 5
1) UDP-N-acetyl-alpha-D-glucosamine <=> UDP-N-acetyl-D-mannosamine (R00420, EC 5.1.3.14). Catalysed by UDP-N-acetylglucosamine 2-epimerase (non-hydrolysing): rffE (PDMSB3_0053.3), rffE (PDMSB3_0764), rffE (PDMSB3_2723.1).
2) UDP-N-acetyl-D-mannosamine => UDP-N-acetyl-D-mannosaminouronate. UDP-N-acetyl-D-mannosamine + 2 NAD+ + H2O <=> UDP-N-acetyl-D-mannosaminouronate + 2 NADH + 2 H+ (R03317, EC 1.1.1.336). Catalysed by UDP-N-acetyl-D-mannosaminuronic acid dehydrogenase: rffD (PDMSB3_0845.1).

## Reaction sequence 6 (genes listed for only part of it)
1) UDP-glucose => UDP-glucuronate. UDP-glucose + H2O + 2 NAD+ <=> UDP-glucuronate + 2 NADH + 2 H+ (R00286, EC 1.1.1.22). Catalysed by UDPglucose 6-dehydrogenase: udg (PDMSB3_1371.1), udg (PDMSB3_2084), udg (PDMSB3_3302).
2) UDP-glucuronate => UDP-L-Ara4O. Reaction R07658. No gene is listed for this step.
3) UDP-L-Ara4O => UDP-L-Ara4N. Reaction R07659. No gene is listed for this step.
4) UDP-L-Ara4N => UDP-L-Ara4FN. Reaction R07660. No gene is listed for this step.
5) UDP-L-Ara4FN => Undecaprenyl phosphate alpha-L-Ara4FN. UDP-L-Ara4FN + di-trans,poly-cis-Undecaprenyl phosphate <=> Undecaprenyl phosphate alpha-L-Ara4FN + UDP (R07661, EC 2.4.2.53). Catalysed by undecaprenyl-phosphate 4-deoxy-4-formamido-L-arabinose transferase: yfbF (PDMSB3_1904).
6) Undecaprenyl phosphate alpha-L-Ara4FN => Undecaprenyl phosphate alpha-L-Ara4N. Undecaprenyl phosphate alpha-L-Ara4FN + H2O <=> Undecaprenyl phosphate alpha-L-Ara4N + Formate (R07662, EC 3.5.1.-). Catalysed by undecaprenyl phosphate-alpha-L-ara4FN deformylase: PDMSB3_1901.

## Reaction sequence 7 (genes listed for only part of it)
1) Sedoheptulose 7-phosphate <=> D-glycero-alpha-D-manno-Heptose 7-phosphate (R09769, EC 5.3.1.28). Catalysed by D-sedoheptulose 7-phosphate isomerase: yraO.
2) D-glycero-alpha-D-manno-Heptose 7-phosphate => D-glycero-alpha-D-manno-Heptose 1,7-bisphosphate. Reaction R09770. No gene is listed for this step.
3) D-glycero-alpha-D-manno-Heptose 1,7-bisphosphate => D-glycero-alpha-D-manno-Heptose 1-phosphate. D-glycero-alpha-D-manno-Heptose 1,7-bisphosphate + H2O <=> D-glycero-alpha-D-manno-Heptose 1-phosphate + Orthophosphate (R09771, EC 3.1.3.83). Catalysed by D-glycero-D-manno-heptose 1,7-bisphosphate phosphatase: PDMSB3_0524.
4) D-glycero-alpha-D-manno-Heptose 1-phosphate => GDP-D-glycero-alpha-D-manno-heptose. Reaction R09772. No gene is listed for this step.

## Further reactions
CDP-4-dehydro-6-deoxy-D-glucose => CDP-4-dehydro-3,6-dideoxy-D-glucose. CDP-4-dehydro-3,6-dideoxy-D-glucose + NAD+ + H2O <=> CDP-4-dehydro-6-deoxy-D-glucose + NADH + H+ (R03391, EC 1.17.1.1). Catalysed by CDP-4-dehydro-6-deoxyglucose reductase, E3: tphA1I (PDMSB3_0308.1), PDMSB3_1131.1, ascD (PDMSB3_3535).
CDP-4-dehydro-6-deoxy-D-glucose => CDP-4-dehydro-3,6-dideoxy-D-glucose. CDP-4-dehydro-3,6-dideoxy-D-glucose + NADP+ + H2O <=> CDP-4-dehydro-6-deoxy-D-glucose + NADPH + H+ (R03392, EC 1.17.1.1). Catalysed by CDP-4-dehydro-6-deoxyglucose reductase, E3: tphA1I, PDMSB3_1131.1, ascD.
dTDP-4-oxo-6-deoxy-D-glucose => dTDP-4-amino-4,6-dideoxy-D-galactose. dTDP-4-amino-4,6-dideoxy-D-galactose + 2-Oxoglutarate <=> dTDP-4-oxo-6-deoxy-D-glucose + L-Glutamate (R04438, EC 2.6.1.59). Catalysed by dTDP-4-amino-4,6-dideoxygalactose transaminase: rffA (PDMSB3_0794).
dTDP-4-oxo-6-deoxy-D-glucose => dTDP-4-amino-4,6-dideoxy-D-glucose. dTDP-4-amino-4,6-dideoxy-D-glucose + 2-Oxoglutarate <=> dTDP-4-oxo-6-deoxy-D-glucose + L-Glutamate (R02773, EC 2.6.1.33). Catalysed by dTDP-4-amino-4,6-dideoxy-D-glucose transaminase: vioA (PDMSB3_4262).
GDP-4-dehydro-6-deoxy-D-mannose => GDP-L-fucose. GDP-L-fucose + NADP+ <=> GDP-4-dehydro-6-deoxy-D-mannose + NADPH + H+ (R05692, EC 1.1.1.271). Catalysed by GDP-L-fucose synthase: fcl (PDMSB3_0696), fcl (PDMSB3_1359.1).
D-Mannose 1-phosphate <=> GDP-mannose. GTP + D-Mannose 1-phosphate <=> Diphosphate + GDP-mannose (R00885, EC 2.7.7.13). Catalysed by mannose-1-phosphate guanylyltransferase / mannose-6-phosphate isomerase: cpsB (PDMSB3_0014.3), cpsB (PDMSB3_0691), cpsB (PDMSB3_1353.1), xanB (PDMSB3_1820), cpsB (PDMSB3_2080), cpsB (PDMSB3_2912.1).
D-Glucose 1-phosphate <=> UDP-glucose. UTP + D-Glucose 1-phosphate <=> Diphosphate + UDP-glucose (R00289, EC 2.7.7.9). Catalysed by UTP--glucose-1-phosphate uridylyltransferase: galU (PDMSB3_1343.1), galU (PDMSB3_2101), galU (PDMSB3_3097).
N-Acetyl-alpha-D-glucosamine 1-phosphate => UDP-N-acetyl-alpha-D-glucosamine. UTP + N-Acetyl-alpha-D-glucosamine 1-phosphate <=> Diphosphate + UDP-N-acetyl-alpha-D-glucosamine (R00416, EC 2.7.7.23). Catalysed by bifunctional UDP-N-acetylglucosamine pyrophosphorylase / glucosamine-1-phosphate N-acetyltransferase: glmU (PDMSB3_4146).

## Compounds on the reference map, across all species
UDP-glucose; UDP-N-acetyl-alpha-D-glucosamine; UDP-alpha-D-galactose; D-Fructose 6-phosphate; GDP-mannose; D-Glucose 1-phosphate; CMP-N-acetylneuraminate; UDP-glucuronate; UDP-N-acetyl-D-galactosamine; N-Acetylneuraminate; D-Mannose 6-phosphate; GDP-L-fucose; CDP-glucose; UDP-D-galacturonate; D-Mannose 1-phosphate; N-Acetyl-D-mannosamine; dTDP-4-dehydro-beta-L-rhamnose; dTDP-glucose; UDP-N-acetyl-D-mannosamine; CDP-4-dehydro-6-deoxy-D-glucose; GDP-4-dehydro-6-deoxy-D-mannose; CDP-abequose; UDP-L-iduronate; GDP-6-deoxy-D-talose; GDP-6-deoxy-D-mannose; dTDP-6-deoxy-beta-L-talose; dTDP-L-rhamnose; CDP-3,6-dideoxy-D-glucose; CDP-3,6-dideoxy-D-mannose; UDP-alpha-D-galactofuranose; dTDP-4-amino-4,6-dideoxy-D-glucose; CDP-4-dehydro-3,6-dideoxy-D-glucose; dTDP-4-amino-4,6-dideoxy-D-galactose; N-Acetyl-alpha-D-glucosamine 1-phosphate; UDP-N-acetyl-2-amino-2-deoxy-D-glucuronate; UDP-2-acetamido-4-dehydro-2,6-dideoxyglucose; UDP-2-acetamido-4-amino-2,4,6-trideoxy-alpha-D-glucose; dTDP-4-acetamido-4,6-dideoxy-D-glucose; UDP-N-acetyl-D-mannosaminouronate; dTDP-D-fucose; dTDP-4-oxo-6-deoxy-D-glucose; dTDP-3-oxo-6-deoxy-D-glucose; dTDP-3-amino-3,6-dideoxy-D-glucose; UDP-N-acetyl-D-galactosaminuronic acid; CDP-4-dehydro-3,6-dideoxy-D-glucose epimer; CDP-ascarylose; UDP-2,3-diacetamido-2,3-dideoxy-alpha-D-glucuronate; UDP-2,3-diacetamido-2,3-dideoxy-alpha-D-mannuronate; UDP-2-acetamido-2,6-dideoxy-beta-L-arabino-hexos-4-ulose; dTDP-3-amino-3,6-dideoxy-alpha-D-galactopyranose; dTDP-3-dehydro-6-deoxy-alpha-D-galactopyranose; UDP-4-amino-4,6-dideoxy-N-acetyl-beta-L-altrosamine; UDP-2,4-bis(acetamido)-2,4,6-trideoxy-beta-L-altropyranose; 2,4-Bis(acetamido)-2,4,6-trideoxy-beta-L-altropyranose; Pseudaminic acid; CMP-pseudaminic acid; dTDP-3-acetamido-3,6-dideoxy-alpha-D-galactopyranose; UDP-2-acetamido-3-amino-2,3-dideoxy-alpha-D-glucuronate; UDP-2-acetamido-2-deoxy-alpha-D-ribo-hex-3-uluronate; dTDP-4-acetamido-4,6-dideoxy-alpha-D-galactose; GDP-4-dehydro-3,6-dideoxy-alpha-D-mannose; GDP-beta-L-colitose; GDP-4-amino-4,6-dideoxy-alpha-D-mannose; GDP-4-acetamido-4,6-dideoxy-alpha-D-mannose; dTDP-alpha-D-fucofuranose; UDP-2-acetamido-2,6-dideoxy-beta-L-talose; UDP-2-acetamido-2,6-dideoxy-beta-L-lyxo-4-hexulose; UDP-N-acetyl-beta-L-fucosamine; UDP-2-acetamido-2-deoxy-alpha-D-galacturonamide; UDP-2,3-dideoxy-2-acetamido-3-acetamidino-alpha-D-mannuronic acid; UDP-2-acetamido-4-(D-alanylamino)-2,4,6-trideoxy-alpha-D-glucopyranose; UDP-2-acetamido-4-(D-alanylamino)-2,4,6-trideoxy-alpha-D-mannopyranose; 2-Acetamido-4-(D-alanylamino)-2,4,6-trideoxy-D-mannopyranose; 5-N-Acetyl-7-N-(D-alanyl)-legionaminic acid; CMP-5-N-acetyl-7-N-(D-alanyl)-legionaminic acid; UDP-2,4-diacetamido-2,4,6-trideoxy-beta-L-idose; UDP-2,4-diacetamido-2,4,6-trideoxy-beta-L-gulose; 2,4-Diacetamido-2,4,6-trideoxy-beta-L-gulose; 5,7-Diacetamido-3,5,7,9-tetradeoxy-L-glycero-D-galacto-non-2-ulosonic acid; CMP-5,7-diacetamido-3,5,7,9-tetradeoxy-L-glycero-D-galacto-non-2-ulosonic acid; dTDP-3-acetamido-3,6-dideoxy-alpha-D-glucose; UDP-2-acetamido-2,6-dideoxy-beta-L-mannose; UDP-2-acetamido-2,6-dideoxy-beta-L-glucose; UDP-2-acetamido-2,6-dideoxy-alpha-D-galactose; UDP-2-acetamido-2,6-dideoxy-alpha-D-glucose; UDP-2,6-dideoxy-2-acetamidino-beta-L-galactose; UDP-4-amino-4,6-dideoxy-N-acetyl-beta-L-idosamine; GDP-N-formyl-alpha-D-perosamine; UDP-2-acetamido-4-amino-2,4,6-trideoxy-D-galactose; UDP-2-acetamido-2-deoxy-L-altruronic acid

The pathway described above: O-Antigen nucleotide sugar biosynthesis - Paraburkholderia dioscoreae
KEGG pathway pdio00541
Class: Metabolism > Glycan biosynthesis and metabolism

The O-antigen is a repetitive glycan polymer with a repeat unit of two to six sugar residues, and comprises the outermost and immunogenic domain of the lipopolysaccharide (map00540). Most of the sugar residues are derived from nucleotide sugars and the genes for their biosynthesis seem to be well conserved among Gram-negative bacterial species. They include UDP-sugars synthesized from Glc-1P via UDP-Glc or from GlcNAc-1P via UDP-GlcNAc, GDP-sugars synthesized from Fru-6P via GDP-Man, and dTDP-sugars and CDP-sugars synthesized from Glc-1P via dTDP-Glc and CDP-Glc, respectively. CMP-sugars are also synthesized from UDP-GlcNAc. The O-antigen nucleotide sugar biosynthesis genes often form gene clusters with glycosyltransferase genes and other processing genes such as for translocation and polymerization.

## Modules complete in this genome
CMP-KDO biosynthesis, ribulose-5P => CMP-KDO (M00063)
ADP-LDmanHep biosynthesis, sedoheptulose-7P => ADP-LDmanHep (M00064)
dTDP-L-Rha biosynthesis, Glc-1P => dTDP-L-Rha (M00793)
GDP-L-Fuc biosynthesis, GDP-Man => GDP-L-Fuc (M01016)
UDP-ManNAcA biosynthesis, UDP-GlcNAc => UDP-ManNAcA (M01014)
GDP-6-deoxy-Tal biosynthesis, GDP-Man => GDP-6-deoxy-Tal (M01019)

## Related pathways
Amino sugar and nucleotide sugar metabolism
